# Ribosome - Methylorubrum extorquens DM4
KEGG pathway mdi03010
Organism: Methylorubrum extorquens DM4 (Prokaryotes > Bacteria > Alphaproteobacteria > Methylorubrum)
The steps and any description are KEGG's general ones. This genome's genes are matched to them by orthology.
Class: Genetic Information Processing > Translation

[Genes]
- rrs (METDI_16S_1): ribosomal RNA 16S (rRNA operon 1) [K01977]
- rrs (METDI_16S_2): ribosomal RNA 16S (rRNA operon 2) [K01977]
- rrs (METDI_16S_3): ribosomal RNA 16S (rRNA operon 3) [K01977]
- rrs (METDI_16S_4): ribosomal RNA 16S (rRNA operon 4) [K01977]
- rrs (METDI_16S_5): ribosomal RNA 16S (rRNA operon 5) [K01977]
- rrl (METDI_23S_1): ribosomal RNA 23S (rRNA operon 1) [K01980]
- rrl (METDI_23S_2): ribosomal RNA 23S (rRNA operon 2) [K01980]
- rrl (METDI_23S_3): ribosomal RNA 23S (rRNA operon 3) [K01980]
- rrl (METDI_23S_4): ribosomal RNA 23S (rRNA operon 4) [K01980]
- rrl (METDI_23S_5): ribosomal RNA 23S (rRNA operon 5) [K01980]
- rrf (METDI_5S_1): ribosomal RNA 5S (rRNA operon 1) [K01985]
- rrf (METDI_5S_2): ribosomal RNA 5S (rRNA operon 2) [K01985]
- rrf (METDI_5S_3): ribosomal RNA 5S (rRNA operon 3) [K01985]
- rrf (METDI_5S_4): ribosomal RNA 5S (rRNA operon 4) [K01985]
- rrf (METDI_5S_5): ribosomal RNA 5S (rRNA operon 5) [K01985]
- rpsA (METDI0060): 30S ribosomal subunit protein S1 [K02945]
- rpsB (METDI2839): 30S ribosomal protein S2 [K02967]
- rpsC (METDI2941): 30S ribosomal subunit protein S3 [K02982]
- rpsD (METDI5791): 30S ribosomal protein S4 [K02986]
- rpsE (METDI2957): 30S ribosomal subunit protein S5 [K02988]
- rpsF (METDI4934): 30S ribosomal protein S6 [K02990]
- rpsG (METDI2931): 30S ribosomal protein S7 [K02992]
- rpsH (METDI2961): 30S ribosomal subunit protein S8, and regulator [K02994]
- rpsI (METDI3353): ribosomal protein S9 [K02996]
- rpsJ (METDI2934): 30S ribosomal subunit protein S10 [K02946]
- rpsK (METDI2951): 30S ribosomal subunit protein S11 [K02948]
- rpsL (METDI2930): 30S ribosomal subunit protein S12 [K02950]
- rpsM (METDI2952): 30S ribosomal subunit protein S13 [K02952]
- rpsN (METDI2962): 30S ribosomal subunit protein S14 [K02954]
- rpsO (METDI5021): 30S ribosomal subunit protein S15 [K02956]
- rpsP (METDI0634): ribosomal protein S16 [K02959]
- rpsQ (METDI2944): 30S ribosomal subunit protein S17 [K02961]
- rpsR (METDI4933): 30S ribosomal protein S18 [K02963]
- rpsS (METDI2939): 30S ribosomal subunit protein S19 [K02965]
- rpsT (METDI5945): 30S ribosomal protein S20 [K02968]
- rpsU (METDI4740): Ribosomal protein S21 [K02970]
- rplA (METDI4993): 50S ribosomal subunit protein L1 [K02863]
- rplB (METDI2938): 50S ribosomal subunit protein L2 [K02886]
- rplC (METDI2935): 50S ribosomal subunit protein L3 [K02906]
- rplD (METDI2936): 50S ribosomal subunit protein L4, regulates expression of S10 operon [K02926]
- rplE (METDI2963): 50S ribosomal subunit protein L5 [K02931]
- rplF (METDI2959): 50S ribosomal subunit protein L6 [K02933]
- rplL (METDI4931): 50S ribosomal protein L9 [K02939]
- rplJ (METDI5009): 50S ribosomal subunit protein L10 [K02864]
- rplK (METDI4992): 50S ribosomal protein L11 [K02867]
- rplL (METDI5010): 50S ribosomal subunit protein L7/L12 [K02935]
- rplM (METDI3352): 50S ribosomal subunit protein L13 [K02871]
- rplN (METDI2965): 50S ribosomal subunit protein L14 [K02874]
- rplO (METDI2955): 50S ribosomal protein L15 [K02876]
- rplP (METDI2942): 50S ribosomal subunit protein L16 [K02878]
- rplQ (METDI2948): 50S ribosomal subunit protein L17 [K02879]
- rplR (METDI2958): 50S ribosomal subunit protein L18 [K02881]
- rplS (METDI5787): 50S ribosomal subunit protein L19 [K02884]
- rplT (METDI2296): 50S ribosomal protein L20 [K02887]
- rplU (METDI5448): 50S ribosomal protein L21 [K02888]
- rplV (METDI2940): 50S ribosomal subunit protein L22 [K02890]
- rplW (METDI2937): 50S ribosomal subunit protein L23 [K02892]
- rplX (METDI2964): 50S ribosomal subunit protein L24 [K02895]
- rplY (METDI3203): 50S ribosomal protein L25 (General stress protein CTC) [K02897]
- rpmA (METDI5447): 50S ribosomal protein L27 [K02899]
- rpmB (METDI3748): 50S ribosomal protein L28 [K02902]
- rpmC (METDI2943): 50S ribosomal subunit protein L29 [K02904]
- rpmD (METDI2956): 50S ribosomal subunit protein L30 [K02907]
- rpmE (METDI3138): 50S ribosomal protein L31 [K02909]
- rpmF (METDI4269): 50S ribosomal subunit protein L32 [K02911]
- rpmG (METDI2448): 50S ribosomal subunit protein L33 [K02913]
- rpmI (METDI2295): 50S ribosomal protein L35 [K02916]
- rpmJ (METDI3507): 50S ribosomal protein L36 [K02919]
